Methionine Metabolism in Winogradskyella jejuensis DSM 25330
Subsystem of EMBL GEMs Winogradskyella jejuensis DSM 25330, a genome-scale metabolic model of Winogradskyella jejuensis DSM 25330. It holds 19 reactions and 11 genes.
The model file names no subsystems; reactions are grouped by the subsystem or pathway that their identifiers have in BiGG, VMH, KEGG or MetaCyc, so a group may be only a fragment of its pathway.

reaction | equation | compartment | EC | gene rule | PMID
Homoserine O trans acetylase | Acetyl-CoA + L-Homoserine <-> Coenzyme A + O Acetyl L homoserine | cytosol | 2.3.1.31 | - | -
O acetylhomoserine  thiol  lyase | Hydrogen sulfide + O Acetyl L homoserine -> Acetate + H+ + L-Homocysteine | cytosol | 2.5.1.49 | WP_073083464.1 | -
Adenosylhomocysteinase | S-Adenosyl-L-homocysteine + H2O <-> Adenosine + L-Homocysteine | cytosol | 3.3.1.1 | WP_073084487.1 | -
Cystathionine beta synthase | L-Homocysteine + L-Serine -> L-Cystathionine + H2O | cytosol | 4.2.1.22 | WP_073081919.1 or WP_073086904.1 | -
Cystathionine g lyase | L-Cystathionine + H2O -> 2-Oxobutanoate + L-Cysteine + Ammonium | cytosol | 4.4.1.1 | WP_073083464.1 | -
Metb1 | L-Cysteine + O Acetyl L homoserine -> Acetate + L-Cystathionine + H+ | cytosol | 2.5.1.48 | WP_073083464.1 | -
O-succinylhomoserine lyase (L-cysteine) | L-Cysteine + O-Succinyl-L-homoserine -> L-Cystathionine + H+ + Succinate | cytosol | 2.5.1.48 | WP_073083464.1 | -
Methionine synthase | 5-Methyltetrahydrofolate + L-Homocysteine -> H+ + L-Methionine + 5,6,7,8-Tetrahydrofolate | cytosol | 2.1.1.13 | WP_073084796.1 | -
Methionine adenosyltransferase | ATP + H2O + L-Methionine -> S-Adenosyl-L-methionine + Phosphate + Diphosphate | cytosol | 2.5.1.6 | WP_073084792.1 | -
Cytosine 5 methyltransferase | S-Adenosyl-L-methionine + Cytosine <-> S-Adenosyl-L-homocysteine + H+ + 5-Methylcytosine | cytosol | 2.1.1.37 | - | -
Methionine g lyase | H2O + L-Methionine -> 2-Oxobutanoate + Ammonium + Methanethiol | cytosol | 4.4.1.11 | WP_073087208.1 | -
Methionine oxidation (spontaneous) | Hydrogen peroxide + L-Methionine -> H2O + L-Methionine Sulfoxide | cytosol | - | none (spontaneous) | -
L-methionine-S-oxide reductase | L-Methionine Sulfoxide + Reduced thioredoxin -> H2O + L-Methionine + Oxidized thioredoxin | cytosol | 1.8.4.14 | WP_073082559.1 or (WP_073082559.1 and WP_073084626.1) or (WP_073082559.1 and WP_073087135.1) | -
Methionine oxidation 2 (spontaneous) | Hydrogen peroxide + L-Methionine -> H2O + L-methionine-R-sulfoxide | cytosol | - | none (spontaneous) | -
L-methionine-R-sulfoxide reductase | L-methionine-R-sulfoxide + Reduced thioredoxin -> H2O + L-Methionine + Oxidized thioredoxin | cytosol | 1.8.4.14 | (WP_073082030.1 and WP_073084626.1) or (WP_073082030.1 and WP_073087135.1) | -
METS | 5-Methyltetrahydrofolate + L-Homocysteine -> L-Methionine + 5,6,7,8-Tetrahydrofolate | cytosol | 2.1.1.13 | WP_073084796.1 | -
Homoserine O-succinyltransferase | L-Homoserine + Succinyl-CoA -> Coenzyme A + O-Succinyl-L-homoserine | cytosol | 2.3.1.46 | - | -
O-succinylhomoserine lyase (H2S) | Hydrogen sulfide + O-Succinyl-L-homoserine -> H+ + L-Homocysteine + Succinate | cytosol | 2.5.1.48 | WP_073083464.1 | -
O succinylhomoserine lyase  elimination   reversible | H2O + O-Succinyl-L-homoserine -> 2-Oxobutanoate + H+ + Ammonium + Succinate | cytosol | 4.2.99.9 | WP_073083464.1 | -

Genes: WP_073084487.1, WP_073083464.1, WP_073081919.1, WP_073086904.1, WP_073084792.1, WP_073087208.1, WP_073084796.1, WP_073082559.1, WP_073084626.1, WP_073087135.1, WP_073082030.1